Phenylalanine, tyrosine and tryptophan biosynthesis - Methanococcoides mangrovi FTZ1
KEGG pathway mmap00400
Organism: Methanococcoides mangrovi FTZ1
The steps and any description are KEGG's general ones. This genome's genes are matched to them by orthology.
Only part of this genome's gene assignments is listed here.
Class: Metabolism > Amino acid metabolism

Reactions
* Phenylpyruvate <=> L-Phenylalanine. L-Phenylalanine + 2-Oxoglutarate <=> Phenylpyruvate + L-Glutamate (R00694, EC 2.6.1.9). Catalysed by histidinol-phosphate aminotransferase: hisC (ACR3I3_00990).
* 3-(4-Hydroxyphenyl)pyruvate <=> L-Tyrosine. L-Tyrosine + 2-Oxoglutarate <=> 3-(4-Hydroxyphenyl)pyruvate + L-Glutamate (R00734, EC 2.6.1.9). Catalysed by histidinol-phosphate aminotransferase: hisC.
